A KEGG organism pathway
Organism: Desulfovibrio subterraneus (Prokaryotes > Bacteria > Thermodesulfobacteriota > Desulfovibrio)
The steps and any description are KEGG's general ones. This genome's genes are matched to them by orthology.

[Reactions]
Succinate <=> Fumarate. Quinone + Succinate <=> Hydroquinone + Fumarate (R02164, EC 1.3.5.1). Catalysed by succinate dehydrogenase flavoprotein subunit: LN040_12025; succinate dehydrogenase iron-sulfur subunit: LN040_12020; succinate dehydrogenase subunit C: LN040_12030.
Pyruvate => (S)-2-Acetolactate. (S)-2-Acetolactate + CO2 <=> 2 Pyruvate (R00226, EC 2.2.1.6). Catalysed by acetolactate synthase I/II/III large subunit: ilvB (LN040_01895), ilvB (LN040_02975), LN040_16870; acetolactate synthase I/III small subunit: ilvN (LN040_01900), ilvN (LN040_02970), ilvN (LN040_07220).
Pyruvate => Acetyl-CoA. 2 Reduced ferredoxin + Acetyl-CoA + CO2 + 2 H+ <=> 2 Oxidized ferredoxin + Pyruvate + CoA (R01196, EC 1.2.7.1, 1.2.7.11). Catalysed by 2-oxoglutarate/2-oxoacid ferredoxin oxidoreductase subunit alpha: LN040_01520, LN040_04090, LN040_12560, LN040_12630; 2-oxoglutarate/2-oxoacid ferredoxin oxidoreductase subunit beta: LN040_01525, LN040_04085, LN040_12555, LN040_12625; pyruvate-ferredoxin/flavodoxin oxidoreductase: nifJ (LN040_09370).
Butanal => Butanoyl-CoA. Butanal + CoA + NAD+ <=> Butanoyl-CoA + NADH + H+ (R01172, EC 1.2.1.10). Catalysed by acetaldehyde dehydrogenase (acetylating): LN040_10140.
Butanoyl-CoA <=> Butanoylphosphate. Butanoyl-CoA + Orthophosphate <=> CoA + Butanoylphosphate (R01174, EC 2.3.1.19). Catalysed by phosphate butyryltransferase: LN040_07215.
Butanoic acid <=> Butanoylphosphate. ATP + Butanoic acid <=> ADP + Butanoylphosphate (R01688, EC 2.7.2.7). Catalysed by butyrate kinase: buk (LN040_07210).

The pathway described above: Butanoate metabolism - Desulfovibrio subterraneus
KEGG pathway dsb00650
Class: Metabolism > Carbohydrate metabolism
